Phenylalanine metabolism - Sodalis endosymbiont of Henestaris halophilus
KEGG pathway seny00360
Organism: Sodalis endosymbiont of Henestaris halophilus (Prokaryotes > Bacteria > Enterobacteria > Sodalis)
The steps and any description are KEGG's general ones. This genome's genes are matched to them by orthology.
Only part of this genome's gene assignments is listed here.
Class: Metabolism > Amino acid metabolism

[Reactions]
- Phenylpyruvate <=> L-Phenylalanine. L-Phenylalanine + 2-Oxoglutarate <=> Phenylpyruvate + L-Glutamate (R00694, EC 2.6.1.57). Catalysed by aromatic-amino-acid transaminase: tyrB (HBA_0206).
